Organism: Pedobacter jejuensis. Proteins placed by automatic annotation (unreviewed entries).

Sub-pathway: 2-hydroxy-3-oxobutyl phosphate from D-ribulose 5-phosphate
Step 1 of 1: 3,4-dihydroxy-2-butanone-4-phosphate synthase (EC 4.1.99.12); GTP cyclohydrolase II (EC 3.5.4.25). Genes: ribBA (D7004_04905, A0A3N0BZJ7)
  D-ribulose 5-phosphate = (2S)-2-hydroxy-3-oxobutyl phosphate + formate + H(+) [RHEA:18457]
  GTP + 4 H2O = 2,5-diamino-6-hydroxy-4-(5-phosphoribosylamino)-pyrimidine + formate + 2 phosphate + 3 H(+) [RHEA:23704]

Sub-pathway: 5-amino-6-(D-ribitylamino)uracil from GTP
Step 2 of 4: diaminohydroxyphosphoribosylaminopyrimidine deaminase (EC 3.5.4.26); 5-amino-6-(5-phosphoribosylamino)uracil reductase (EC 1.1.1.193). Genes: ribD (D7004_12405, A0A3N0BTK5)
  2,5-diamino-6-hydroxy-4-(5-phosphoribosylamino)-pyrimidine + H2O + H(+) = 5-amino-6-(5-phospho-D-ribosylamino)uracil + NH4(+) [RHEA:21868]
  5-amino-6-(5-phospho-D-ribitylamino)uracil + NADP(+) = 5-amino-6-(5-phospho-D-ribosylamino)uracil + NADPH + H(+) [RHEA:17845]

Sub-pathway: riboflavin from 2-hydroxy-3-oxobutyl phosphate and 5-amino-6-(D-ribitylamino)uracil
Step 1 of 2: 6,7-dimethyl-8-ribityllumazine synthase (EC 2.5.1.78). Genes: ribH (D7004_16510, A0A3N0BQH7)
  (2S)-2-hydroxy-3-oxobutyl phosphate + 5-amino-6-(D-ribitylamino)uracil = 6,7-dimethyl-8-(1-D-ribityl)lumazine + phosphate + 2 H2O + H(+) [RHEA:26152]

Pathway: riboflavin biosynthesis (cofactor biosynthesis) in Pedobacter jejuensis.
